4 hydroxyphenylacetate catabolism in Psychromonas arctica DSM 14288
Subsystem of EMBL GEMs Psychromonas arctica DSM 14288, a genome-scale metabolic model of Psychromonas arctica DSM 14288. It holds 8 reactions and 7 genes.
The model file names no subsystems; reactions are grouped by the subsystem or pathway that their identifiers have in BiGG, VMH, KEGG or MetaCyc, so a group may be only a fragment of its pathway.

reaction | equation | compartment | EC | gene rule | PMID
4HOXPACMOF: 4 hydroxyphenylacetate 3 monooxygenase FADH2 | Flavin adenine dinucleotide reduced + O2 + 4-Hydroxyphenylacetate → Flavin adenine dinucleotide oxidized + H2O + 3-4-Dihydroxyphenylacetate | cytosol | 1.14.14.9 | WP_037071524.1 | -
DHPDO: 3 4 dihydroxyphenylacetate 2 3 dioxygenase | O2 + 3-4-Dihydroxyphenylacetate → H+ + 2-Hydroxy-5-carboxymethylmuconate-Semialdehyde | cytosol | 1.13.11.15 | WP_028867001.1 | -
CMCMSAD: 4 carboxy 2 hydroxymuconate 6 semialdehyde dehydrogenase | H2O + Nicotinamide adenine dinucleotide + 2-Hydroxy-5-carboxymethylmuconate-Semialdehyde → 2 H+ + Nicotinamide adenine dinucleotide - reduced + 5-Carboxymethyl-2-hydroxymuconate | cytosol | 1.2.1.60 | WP_028867002.1 | -
CMHMI: 5 carboxymethyl 2 hydroxymuconate delta isomerase | 5-Carboxymethyl-2-hydroxymuconate → 5-Carboxy-2-oxohept-3-enedioate | cytosol | 5.3.3.10 | WP_028867000.1 | -
OPTCCL: 5 carboxy 2 oxohept 3 enedioate decarboxylation | H+ + 5-Carboxy-2-oxohept-3-enedioate → CO2 + 2-Hydroxyhepta-2-4-dienedioate | cytosol | - | WP_028867557.1 | -
2HH24DDH: 2hh24dd hydratase | H2O + 2-Hydroxyhepta-2-4-dienedioate → 4-Hydroxy-2-ketopimelate | cytosol | - | WP_028866999.1 | -
4H2KPILY: 4h2kpi Lyase | 4-Hydroxy-2-ketopimelate → Pyruvate + Succinic semialdehyde | cytosol | 4.1.2.52 | WP_028866998.1 | -
HPA3MO: 4 hydroxyphenylacetate 3 monooxygenase nadh | H+ + Nicotinamide adenine dinucleotide - reduced + O2 + 4-Hydroxyphenylacetate → H2O + Nicotinamide adenine dinucleotide + 3-4-Dihydroxyphenylacetate | cytosol | 1.14.14.9 | WP_037071524.1 | -

Genes: WP_028866999.1, WP_028866998.1, WP_037071524.1, WP_028867002.1, WP_028867000.1, WP_028867001.1, WP_028867557.1